Organism: Mixta intestinalis. Proteins placed by automatic annotation (unreviewed entries).

Sub-pathway: glutathione from L-cysteine and L-glutamate
Step 1 of 2: glutamate--cysteine ligase (EC 6.3.2.2). Genes: gshA (C7M51_02503, A0A6P1Q2H4)
  L-cysteine + L-glutamate + ATP = gamma-L-glutamyl-L-cysteine + ADP + phosphate + H(+) [RHEA:13285]
Step 2 of 2: glutathione synthase (EC 6.3.2.3). Genes: gshB (C7M51_02661, A0A6P1Q093)
  gamma-L-glutamyl-L-cysteine + glycine + ATP = glutathione + ADP + phosphate + H(+) [RHEA:13557]

Pathway: glutathione biosynthesis (sulfur metabolism) in Mixta intestinalis.
